UMP biosynthesis via de novo pathway in Lingula anatina

Class: Pyrimidine metabolism. Proteins placed by automatic annotation (unreviewed entries).

Sub-pathway: (S)-dihydroorotate from bicarbonate
Step 2 of 3: aspartate carbamoyltransferase (EC 2.1.3.2); carbamoyl-phosphate synthase (glutamine-hydrolyzing) (EC 6.3.5.5); dihydroorotase (EC 3.5.2.3); carbamoyl-phosphate synthase (ammonia) (EC 6.3.4.16); glutaminase (EC 3.5.1.2). Genes: LOC106170881 (A0A1S3J7E5), LOC106173663 (A0A2R2MR36)
  carbamoyl phosphate + L-aspartate = N-carbamoyl-L-aspartate + phosphate + H(+) [RHEA:20013]
  hydrogencarbonate + L-glutamine + 2 ATP + H2O = carbamoyl phosphate + L-glutamate + 2 ADP + phosphate + 2 H(+) [RHEA:18633]
  (S)-dihydroorotate + H2O = N-carbamoyl-L-aspartate + H(+) [RHEA:24296]
  hydrogencarbonate + NH4(+) + 2 ATP = carbamoyl phosphate + 2 ADP + phosphate + 2 H(+) [RHEA:18029]
  L-glutamine + H2O = L-glutamate + NH4(+) [RHEA:15889]

Sub-pathway: orotate from (S)-dihydroorotate (quinone route)
Step 1 of 1: dihydroorotate dehydrogenase (quinone) (EC 1.3.5.2). Genes: LOC106162220 (A0A1S3IAI2), LOC106167143 (A0A1S3IUT7)
  (S)-dihydroorotate + a quinone = orotate + a quinol [RHEA:30187]

Sub-pathway: UMP from orotate
Step 2 of 2: orotidine-5'-phosphate decarboxylase (EC 4.1.1.23); orotate phosphoribosyltransferase (EC 2.4.2.10). Genes: LOC106153263 (A0A1S3H997)
  orotidine 5'-phosphate + H(+) = UMP + CO2 [RHEA:11596]
  orotidine 5'-phosphate + diphosphate = orotate + 5-phospho-alpha-D-ribose 1-diphosphate [RHEA:10380]

Not placed at a step:
Other members. Genes: LOC106151015 (A0A1S3H078)
